L-cysteine biosynthesis in Dyadobacter soli

Class: Amino-acid biosynthesis. Proteins placed by automatic annotation (unreviewed entries).

Sub-pathway: L-cysteine from L-serine
Step 2 of 2: cysteine synthase (EC 2.5.1.47). Genes: SAMN04487996_12417 (A0A1G7XIL7)
  O-acetyl-L-serine + hydrogen sulfide = L-cysteine + acetate [RHEA:14829]
